A KEGG organism pathway
Organism: Pseudomonas nitroreducens (Prokaryotes > Bacteria > other Gammaproteobacteria > Pseudomonas)
Projected from a reference pathway through KEGG orthologs, so not all of it need apply to this organism.

[Reaction sequence 1]
1. 5-Phospho-alpha-D-ribose 1-diphosphate + L-Glutamine => 5-Phosphoribosylamine. 5-Phosphoribosylamine + Diphosphate + L-Glutamate <=> L-Glutamine + 5-Phospho-alpha-D-ribose 1-diphosphate + H2O (R01072, EC 2.4.2.14). Catalysed by amidophosphoribosyltransferase: purF (G5B91_22445).
2. 5-Phosphoribosylamine => 5'-Phosphoribosylglycinamide. ATP + 5-Phosphoribosylamine + Glycine <=> ADP + Orthophosphate + 5'-Phosphoribosylglycinamide (R04144, EC 6.3.4.13). Catalysed by phosphoribosylamine---glycine ligase: purD (G5B91_29020).
3. 5'-Phosphoribosylglycinamide => 5'-Phosphoribosyl-N-formylglycinamide. 10-Formyltetrahydrofolate + 5'-Phosphoribosylglycinamide <=> Tetrahydrofolate + 5'-Phosphoribosyl-N-formylglycinamide (R04325, EC 2.1.2.2). Catalysed by phosphoribosylglycinamide formyltransferase 1: purN (G5B91_24700). Alternatively: Formate + ATP + 5'-Phosphoribosylglycinamide <=> ADP + Orthophosphate + 5'-Phosphoribosyl-N-formylglycinamide (R06974, EC 6.3.1.21). Catalysed by phosphoribosylglycinamide formyltransferase 2: purT (G5B91_25220).
4. 5'-Phosphoribosyl-N-formylglycinamide => 2-(Formamido)-N1-(5'-phosphoribosyl)acetamidine. ATP + 5'-Phosphoribosyl-N-formylglycinamide + L-Glutamine + H2O <=> ADP + Orthophosphate + 2-(Formamido)-N1-(5'-phosphoribosyl)acetamidine + L-Glutamate (R04463, EC 6.3.5.3). Catalysed by phosphoribosylformylglycinamidine synthase: purL (G5B91_25265).
5. 2-(Formamido)-N1-(5'-phosphoribosyl)acetamidine => Aminoimidazole ribotide. ATP + 2-(Formamido)-N1-(5'-phosphoribosyl)acetamidine <=> ADP + Orthophosphate + Aminoimidazole ribotide (R04208, EC 6.3.3.1). Catalysed by phosphoribosylformylglycinamidine cyclo-ligase: purM (G5B91_24695).
6. Aminoimidazole ribotide => 5-Carboxyamino-1-(5-phospho-D-ribosyl)imidazole. ATP + Aminoimidazole ribotide + HCO3- <=> ADP + Orthophosphate + 5-Carboxyamino-1-(5-phospho-D-ribosyl)imidazole (R07404, EC 6.3.4.18). Catalysed by 5-(carboxyamino)imidazole ribonucleotide synthase: G5B91_31705.
7. 5-Carboxyamino-1-(5-phospho-D-ribosyl)imidazole <=> 1-(5-Phospho-D-ribosyl)-5-amino-4-imidazolecarboxylate (R07405, EC 5.4.99.18). Catalysed by 5-(carboxyamino)imidazole ribonucleotide mutase: purE (G5B91_31710).
8. 1-(5-Phospho-D-ribosyl)-5-amino-4-imidazolecarboxylate <=> 1-(5'-Phosphoribosyl)-5-amino-4-(N-succinocarboxamide)-imidazole. ATP + 1-(5-Phospho-D-ribosyl)-5-amino-4-imidazolecarboxylate + L-Aspartate <=> ADP + Orthophosphate + 1-(5'-Phosphoribosyl)-5-amino-4-(N-succinocarboxamide)-imidazole (R04591, EC 6.3.2.6). Catalysed by phosphoribosylaminoimidazole-succinocarboxamide synthase: purC (G5B91_24395).
9. 1-(5'-Phosphoribosyl)-5-amino-4-(N-succinocarboxamide)-imidazole <=> 1-(5'-Phosphoribosyl)-5-amino-4-imidazolecarboxamide. 1-(5'-Phosphoribosyl)-5-amino-4-(N-succinocarboxamide)-imidazole <=> Fumarate + 1-(5'-Phosphoribosyl)-5-amino-4-imidazolecarboxamide (R04559, EC 4.3.2.2). Catalysed by adenylosuccinate lyase: purB (G5B91_18300).
10. 1-(5'-Phosphoribosyl)-5-amino-4-imidazolecarboxamide => 1-(5'-Phosphoribosyl)-5-formamido-4-imidazolecarboxamide. 10-Formyltetrahydrofolate + 1-(5'-Phosphoribosyl)-5-amino-4-imidazolecarboxamide <=> Tetrahydrofolate + 1-(5'-Phosphoribosyl)-5-formamido-4-imidazolecarboxamide (R04560, EC 2.1.2.3). Catalysed by phosphoribosylaminoimidazolecarboxamide formyltransferase / IMP cyclohydrolase: purH (G5B91_29015).
11. 1-(5'-Phosphoribosyl)-5-formamido-4-imidazolecarboxamide <=> IMP. IMP + H2O <=> 1-(5'-Phosphoribosyl)-5-formamido-4-imidazolecarboxamide (R01127, EC 3.5.4.10). Catalysed by phosphoribosylaminoimidazolecarboxamide formyltransferase / IMP cyclohydrolase: purH.

[Reaction sequence 2 (genes listed for only part of it)]
1. AMP => IMP. Reaction R00181. No gene is listed for this step.
2. IMP => Inosine. IMP + H2O <=> Inosine + Orthophosphate (R01126, EC 3.1.3.5, 3.1.3.-). Catalysed by 5'-nucleotidase: G5B91_11775; 5'/3'-nucleotidase: surE (G5B91_09465); GMP/IMP 5'-nucleotidase: yrfG (G5B91_02140).
3. From the substrate of step 1: AMP => Adenosine. AMP + H2O <=> Adenosine + Orthophosphate (R00183, EC 3.1.3.5). Catalysed by 5'-nucleotidase: G5B91_11775; 5'/3'-nucleotidase: surE.
4. Adenosine => Inosine. Adenosine + H2O <=> Inosine + Ammonia (R01560, EC 3.5.4.4). Catalysed by purine-nucleoside/S-methyl-5'-thioadenosine phosphorylase / adenosine deaminase: pgeF (G5B91_05240).
5. Inosine <=> Hypoxanthine. Inosine + Orthophosphate <=> Hypoxanthine + alpha-D-Ribose 1-phosphate (R01863, EC 2.4.2.1). Catalysed by purine-nucleoside/S-methyl-5'-thioadenosine phosphorylase / adenosine deaminase: pgeF; purine/pyrimidine-nucleoside phosphorylase: G5B91_13450.
6. Hypoxanthine => Xanthine. Hypoxanthine + NAD+ + H2O <=> Xanthine + NADH + H+ (R01768, EC 1.17.1.4). Catalysed by xanthine dehydrogenase small subunit: xdhA (G5B91_00840), xdhA (G5B91_20530); xanthine dehydrogenase large subunit: xdhB (G5B91_00835), xdhB (G5B91_20535).
7. Xanthine => Urate. Xanthine + NAD+ + H2O <=> Urate + NADH + H+ (R02103, EC 1.17.1.4). Catalysed by xanthine dehydrogenase small subunit: xdhA; xanthine dehydrogenase large subunit: xdhB.

[Reaction sequence 3]
1. IMP => Xanthosine 5'-phosphate. IMP + NAD+ + H2O <=> Xanthosine 5'-phosphate + NADH + H+ (R01130, EC 1.1.1.205). Catalysed by IMP dehydrogenase: guaB (G5B91_25290).
2. Xanthosine 5'-phosphate => GMP. ATP + Xanthosine 5'-phosphate + Ammonia <=> AMP + Diphosphate + GMP (R01230, EC 6.3.5.2). Catalysed by GMP synthase (glutamine-hydrolysing): guaA (G5B91_25285), G5B91_34445. Alternatively: ATP + Xanthosine 5'-phosphate + L-Glutamine + H2O <=> AMP + Diphosphate + GMP + L-Glutamate (R01231, EC 6.3.5.2). Catalysed by GMP synthase (glutamine-hydrolysing): guaA, G5B91_34445.
3. GMP <=> GDP. ATP + GMP <=> ADP + GDP (R00332, EC 2.7.4.8). Catalysed by guanylate kinase: gmk (G5B91_31465).
4. GDP <=> GTP. ATP + GDP <=> ADP + GTP (R00330, EC 2.7.4.6). Catalysed by nucleoside-diphosphate kinase: ndk (G5B91_25420).

[Reaction sequence 4]
1. IMP => N6-(1,2-Dicarboxyethyl)-AMP. GTP + IMP + L-Aspartate <=> GDP + Orthophosphate + N6-(1,2-Dicarboxyethyl)-AMP (R01135, EC 6.3.4.4). Catalysed by adenylosuccinate synthase: G5B91_29400.
2. N6-(1,2-Dicarboxyethyl)-AMP => AMP. N6-(1,2-Dicarboxyethyl)-AMP <=> Fumarate + AMP (R01083, EC 4.3.2.2). Catalysed by adenylosuccinate lyase: purB.
3. AMP <=> ADP. ATP + AMP <=> 2 ADP (R00127, EC 2.7.4.3). Catalysed by adenylate kinase: adk (G5B91_09080).
4. ADP <=> ATP. ATP + NDP <=> ADP + Nucleoside triphosphate (R00331, EC 2.7.4.6). Catalysed by nucleoside-diphosphate kinase: ndk.

[Reaction sequence 5]
1. ADP => dADP. dADP + Thioredoxin disulfide + H2O <=> Thioredoxin + ADP (R02017, EC 1.17.4.1). Catalysed by ribonucleoside-diphosphate reductase alpha chain: G5B91_01360, G5B91_10475; ribonucleoside-diphosphate reductase beta chain: G5B91_10470.
2. dADP <=> dATP. ATP + dADP <=> ADP + dATP (R01137, EC 2.7.4.6). Catalysed by nucleoside-diphosphate kinase: ndk.
3. New starting compound: GDP => dGDP. dGDP + Thioredoxin disulfide + H2O <=> GDP + Thioredoxin (R02019, EC 1.17.4.1). Catalysed by ribonucleoside-diphosphate reductase alpha chain: G5B91_01360, G5B91_10475; ribonucleoside-diphosphate reductase beta chain: G5B91_10470.
4. dGDP <=> dGTP. ATP + dGDP <=> ADP + dGTP (R01857, EC 2.7.4.6). Catalysed by nucleoside-diphosphate kinase: ndk.
5. New starting compound: CDP => dCDP. dCDP + Thioredoxin disulfide + H2O <=> Thioredoxin + CDP (R02024, EC 1.17.4.1). Catalysed by ribonucleoside-diphosphate reductase alpha chain: G5B91_01360, G5B91_10475; ribonucleoside-diphosphate reductase beta chain: G5B91_10470.
6. dCDP => dCTP. ATP + dCDP <=> ADP + dCTP (R02326, EC 2.7.4.6). Catalysed by nucleoside-diphosphate kinase: ndk.
7. New starting compound: UDP => dUDP. dUDP + Thioredoxin disulfide + H2O <=> Thioredoxin + UDP (R02018, EC 1.17.4.1). Catalysed by ribonucleoside-diphosphate reductase alpha chain: G5B91_01360, G5B91_10475; ribonucleoside-diphosphate reductase beta chain: G5B91_10470.
8. dUDP => dUTP. ATP + dUDP <=> ADP + dUTP (R02331, EC 2.7.4.6). Catalysed by nucleoside-diphosphate kinase: ndk.

[Reaction sequence 6]
1. GMP => Guanosine. GMP + H2O <=> Guanosine + Orthophosphate (R01227, EC 3.1.3.5, 3.1.3.-). Catalysed by 5'-nucleotidase: G5B91_11775; 5'/3'-nucleotidase: surE; GMP/IMP 5'-nucleotidase: yrfG.
2. Guanosine <=> Guanine. Guanosine + Orthophosphate <=> Guanine + alpha-D-Ribose 1-phosphate (R02147, EC 2.4.2.1). Catalysed by purine-nucleoside/S-methyl-5'-thioadenosine phosphorylase / adenosine deaminase: pgeF; purine/pyrimidine-nucleoside phosphorylase: G5B91_13450.
3. Guanine => Xanthine. Guanine + H2O <=> Xanthine + Ammonia (R01676, EC 3.5.4.3). Catalysed by guanine deaminase: G5B91_14425, guaD (G5B91_20545).
4. Xanthine => Urate. Reaction R02103 (xdhA, xdhB), as in step 7 of reaction sequence 2.

[Reaction sequence 7 (genes listed for only part of it)]
1. Xanthine => Urate. Reaction R02103 (xdhA, xdhB), as in step 7 of reaction sequence 2.
2. Urate => 5-Hydroxyisourate. Reaction R02106 or R09514. No gene is listed for this step.
3. 5-Hydroxyisourate => 5-Hydroxy-2-oxo-4-ureido-2,5-dihydro-1H-imidazole-5-carboxylate. 5-Hydroxyisourate + H2O <=> 5-Hydroxy-2-oxo-4-ureido-2,5-dihydro-1H-imidazole-5-carboxylate (R06601, EC 3.5.2.17). Catalysed by 5-hydroxyisourate hydrolase: uraH (G5B91_20590).
4. 5-Hydroxy-2-oxo-4-ureido-2,5-dihydro-1H-imidazole-5-carboxylate => (S)-Allantoin. 5-Hydroxy-2-oxo-4-ureido-2,5-dihydro-1H-imidazole-5-carboxylate <=> (S)-Allantoin + CO2 (R06604, EC 4.1.1.97). Catalysed by 2-oxo-4-hydroxy-4-carboxy-5-ureidoimidazoline decarboxylase: uraD (G5B91_20600).
5. (S)-Allantoin <=> Allantoate. (S)-Allantoin + H2O <=> Allantoate (R02425, EC 3.5.2.5). Catalysed by allantoinase: puuE (G5B91_20595).
6. Allantoate <=> Urea. Reaction R02422. No gene is listed for this step.

[Further reactions]
* D-Ribose 5-phosphate => 5-Phospho-alpha-D-ribose 1-diphosphate. ATP + D-Ribose 5-phosphate <=> AMP + 5-Phospho-alpha-D-ribose 1-diphosphate (R01049, EC 2.7.6.1). Catalysed by ribose-phosphate pyrophosphokinase: G5B91_27175.
* 1-(5'-Phosphoribosyl)-5-amino-4-imidazolecarboxamide <=> 5-Amino-4-imidazolecarboxyamide. 1-(5'-Phosphoribosyl)-5-amino-4-imidazolecarboxamide + Diphosphate <=> 5-Amino-4-imidazolecarboxyamide + 5-Phospho-alpha-D-ribose 1-diphosphate (R04378, EC 2.4.2.7). Catalysed by adenine phosphoribosyltransferase: G5B91_20390.
* AMP => Adenine. AMP + H2O <=> Adenine + D-Ribose 5-phosphate (R00182, EC 3.2.2.4). Catalysed by AMP nucleosidase: amn (G5B91_04155); pyrimidine/purine-5'-nucleotide nucleosidase: G5B91_08465.
* Adenine => Hypoxanthine. Adenine + H2O <=> Hypoxanthine + Ammonia (R01244, EC 3.5.4.2). Catalysed by adenine deaminase: G5B91_00945.
* Hypoxanthine => IMP. IMP + Diphosphate <=> Hypoxanthine + 5-Phospho-alpha-D-ribose 1-diphosphate (R01132, EC 2.4.2.8). Catalysed by hypoxanthine phosphoribosyltransferase: G5B91_26750.
* dAMP <=> dADP. ATP + dAMP <=> ADP + dADP (R01547, EC 2.7.4.3). Catalysed by adenylate kinase: adk.
* dAMP <=> Deoxyadenosine. dAMP + H2O <=> Deoxyadenosine + Orthophosphate (R02088, EC 3.1.3.5). Catalysed by 5'-nucleotidase: G5B91_11775; 5'/3'-nucleotidase: surE.
* AMP <=> Adenine. AMP + Diphosphate <=> Adenine + 5-Phospho-alpha-D-ribose 1-diphosphate (R00190, EC 2.4.2.7). Catalysed by adenine phosphoribosyltransferase: G5B91_20390.
* Adenosine <=> Adenine. Adenosine + Orthophosphate <=> Adenine + alpha-D-Ribose 1-phosphate (R01561, EC 2.4.2.1). Catalysed by purine-nucleoside/S-methyl-5'-thioadenosine phosphorylase / adenosine deaminase: pgeF; purine/pyrimidine-nucleoside phosphorylase: G5B91_13450.
* Xanthine => Xanthosine 5'-phosphate. Xanthosine 5'-phosphate + Diphosphate <=> Xanthine + 5-Phospho-alpha-D-ribose 1-diphosphate (R02142, EC 2.4.2.22, 2.4.2.8). Catalysed by hypoxanthine phosphoribosyltransferase: G5B91_26750; xanthine phosphoribosyltransferase: G5B91_31305.
* Xanthosine 5'-phosphate => Xanthosine. Xanthosine 5'-phosphate + H2O <=> Xanthosine + Orthophosphate (R02719, EC 3.1.3.5). Catalysed by 5'-nucleotidase: G5B91_11775; 5'/3'-nucleotidase: surE.
* Xanthosine <=> Xanthine. Xanthosine + Orthophosphate <=> Xanthine + alpha-D-Ribose 1-phosphate (R02297, EC 2.4.2.1). Catalysed by purine/pyrimidine-nucleoside phosphorylase: G5B91_13450.
* (S)-Ureidoglycine => (S)-Ureidoglycolate. (S)-Ureidoglycine + H2O <=> (S)-Ureidoglycolate + Ammonia (R05554, EC 3.5.3.26). Catalysed by (S)-ureidoglycine aminohydrolase: G5B91_10425.
* (S)-Ureidoglycolate <=> Urea + Glyoxylate. (S)-Ureidoglycolate <=> Glyoxylate + Urea (R00776, EC 4.3.2.3). Catalysed by ureidoglycolate lyase: G5B91_20605.
* Urea => HCO3- + Ammonia. Urea + 2 H2O <=> HCO3- + 2 Ammonia (R13420, EC 3.5.1.5). Catalysed by urease subunit alpha: ureC (G5B91_29085); urease subunit beta: G5B91_29080; urease subunit gamma: G5B91_29070.
* Carbamoyl phosphate => HCO3- + Ammonia. ATP + Ammonia + HCO3- <=> ADP + Carbamoyl phosphate + H2O (R00150, EC 2.7.2.2). Catalysed by carbamate kinase: arcC (G5B91_30540).
* P1,P4-Bis(5'-adenosyl)tetraphosphate => ADP. P1,P4-Bis(5'-adenosyl)tetraphosphate + H2O <=> 2 ADP (R00125, EC 3.6.1.41). Catalysed by bis(5'-nucleosyl)-tetraphosphatase (symmetrical): G5B91_03025.
* ATP => AMP. ATP + H2O <=> AMP + Diphosphate (R00087, EC 3.6.1.9). Catalysed by nucleoside triphosphate diphosphatase: mazG (G5B91_23675).
* ATP => 3',5'-Cyclic AMP. ATP <=> 3',5'-Cyclic AMP + Diphosphate (R00089, EC 4.6.1.1). Catalysed by adenylate cyclase: G5B91_10585; adenylate cyclase, class 1: G5B91_31170.
* 3',5'-Cyclic AMP => AMP. 3',5'-Cyclic AMP + H2O <=> AMP (R00191, EC 3.1.4.53). Catalysed by 3',5'-cyclic-AMP phosphodiesterase: cpdA (G5B91_29570).
* ATP => dATP. ATP + Formate <=> dATP + CO2 + H2O (R11634, EC 1.1.98.6). Catalysed by ribonucleoside-triphosphate reductase (formate): G5B91_28915.
* Guanine => GMP. GMP + Diphosphate <=> Guanine + 5-Phospho-alpha-D-ribose 1-diphosphate (R01229, EC 2.4.2.22, 2.4.2.8). Catalysed by hypoxanthine phosphoribosyltransferase: G5B91_26750; xanthine phosphoribosyltransferase: G5B91_31305.
* dGTP => dGMP. dGTP + H2O <=> dGMP + Diphosphate (R01855, EC 3.6.1.-). Catalysed by XTP/dITP diphosphohydrolase: rdgB (G5B91_02315).
* dGMP <=> Deoxyguanosine. dGMP + H2O <=> Deoxyguanosine + Orthophosphate (R01968, EC 3.1.3.5). Catalysed by 5'-nucleotidase: G5B91_11775; 5'/3'-nucleotidase: surE.
* dGMP <=> dGDP. ATP + dGMP <=> ADP + dGDP (R02090, EC 2.7.4.8). Catalysed by guanylate kinase: gmk.
* N6-Succino-2-amino-2'-deoxyadenylate => dZMP. N6-Succino-2-amino-2'-deoxyadenylate <=> dZMP + Fumarate (R12851, EC 4.3.2.2). Catalysed by adenylosuccinate lyase: purB.
* dZMP => dZDP. dZMP + ATP <=> dZDP + ADP (R12852, EC 2.7.4.8). Catalysed by guanylate kinase: gmk.
* dZDP => dZTP. dZDP + ATP <=> dZTP + ADP (R12853, EC 2.7.4.6). Catalysed by nucleoside-diphosphate kinase: ndk.
* dGTP => Deoxyguanosine. dGTP + H2O <=> Deoxyguanosine + Triphosphate (R01856, EC 3.1.5.1). Catalysed by dGTPase: G5B91_22180.
* GTP => GMP. GTP + H2O <=> GMP + Diphosphate (R00426, EC 3.6.1.9). Catalysed by nucleoside triphosphate diphosphatase: mazG.
* GTP => Guanosine 3'-diphosphate 5'-triphosphate. ATP + GTP <=> AMP + Guanosine 3'-diphosphate 5'-triphosphate (R00429, EC 2.7.6.5). Catalysed by GTP pyrophosphokinase: relA (G5B91_23680); GTP diphosphokinase / guanosine-3',5'-bis(diphosphate) 3'-diphosphatase: spoT (G5B91_31475).
* Guanosine 3'-diphosphate 5'-triphosphate <=> Guanosine 3',5'-bis(diphosphate). Guanosine 3'-diphosphate 5'-triphosphate + H2O <=> Guanosine 3',5'-bis(diphosphate) + Orthophosphate (R03409, EC 3.6.1.11, 3.6.1.40). Catalysed by exopolyphosphatase / guanosine-5'-triphosphate,3'-diphosphate pyrophosphatase: ppx (G5B91_01875).
* Guanosine 3',5'-bis(diphosphate) <=> GDP. Guanosine 3',5'-bis(diphosphate) + H2O <=> GDP + Diphosphate (R00336, EC 3.1.7.2). Catalysed by GTP diphosphokinase / guanosine-3',5'-bis(diphosphate) 3'-diphosphatase: spoT.
* GTP => 3',5'-Cyclic GMP. GTP <=> 3',5'-Cyclic GMP + Diphosphate (R00434, EC 4.6.1.1). Catalysed by adenylate cyclase: G5B91_10585; adenylate cyclase, class 1: G5B91_31170.
* GTP => dGTP. GTP + Formate <=> dGTP + CO2 + H2O (R11633, EC 1.1.98.6). Catalysed by ribonucleoside-triphosphate reductase (formate): G5B91_28915.
* IDP <=> ITP. ATP + IDP <=> ADP + ITP (R00722, EC 2.7.4.6). Catalysed by nucleoside-diphosphate kinase: ndk.
* ITP => IMP. ITP + H2O <=> IMP + Diphosphate (R00720, EC 3.6.1.66). Catalysed by XTP/dITP diphosphohydrolase: rdgB; nucleoside triphosphate diphosphatase: mazG.
* ADP-ribose => D-Ribose 5-phosphate. ADP-ribose + H2O <=> AMP + D-Ribose 5-phosphate (R01054, EC 3.6.1.13, 3.6.1.-). Catalysed by ADP-ribose diphosphatase: G5B91_28840, G5B91_29580; ADP compounds hydrolase: nudE (G5B91_02145).
* alpha-D-Ribose 1-phosphate <=> D-Ribose 5-phosphate (R01057, EC 5.4.2.2). Catalysed by phosphomannomutase / phosphoglucomutase: G5B91_31420.
* XTP => Xanthosine 5'-phosphate. XTP + H2O <=> Xanthosine 5'-phosphate + Diphosphate (R02720, EC 3.6.1.66). Catalysed by XTP/dITP diphosphohydrolase: rdgB.
* dIDP <=> dITP. ATP + dIDP <=> ADP + dITP (R03530, EC 2.7.4.6). Catalysed by nucleoside-diphosphate kinase: ndk.
* dITP => 2'-Deoxyinosine 5'-phosphate. dITP + H2O <=> 2'-Deoxyinosine 5'-phosphate + Diphosphate (R03531, EC 3.6.1.66). Catalysed by XTP/dITP diphosphohydrolase: rdgB.
* 3'-AMP => Adenosine. 3'-AMP + H2O <=> Adenosine + Orthophosphate (R01562, EC 3.1.3.6). Catalysed by 5'/3'-nucleotidase: surE.
* Guanosine 3'-phosphate => Guanosine. Guanosine 3'-phosphate + H2O <=> Guanosine + Orthophosphate (R02148, EC 3.1.3.6). Catalysed by 5'/3'-nucleotidase: surE.
* Sulfate => Adenylyl sulfate. ATP + Sulfate <=> Diphosphate + Adenylyl sulfate (R00529, EC 2.7.7.4). Catalysed by bifunctional enzyme CysN/CysC: cysN (G5B91_05940); sulfate adenylyltransferase subunit 2: cysD (G5B91_05935).
* Adenylyl sulfate => 3'-Phosphoadenylyl sulfate. ATP + Adenylyl sulfate <=> ADP + 3'-Phosphoadenylyl sulfate (R00509, EC 2.7.1.25). Catalysed by adenylylsulfate kinase: cysC (G5B91_23490); bifunctional enzyme CysN/CysC: cysN.

[Compounds on the reference map, across all species]
ATP; ADP; CO2; Ammonia; AMP; GDP; Glycine; DNA; GTP; RNA; Glyoxylate; 3'-Phosphoadenylyl sulfate; Adenosine 3',5'-bisphosphate; Sulfate; L-Glutamine; ITP; Urea; IDP; D-Ribose 5-phosphate; 5-Phospho-alpha-D-ribose 1-diphosphate; IMP; dATP; GMP; Adenine; Carbamoyl phosphate; dADP; Oxalate; Adenosine; Adenylyl sulfate; Guanine; Hypoxanthine; dGTP; HCO3-; Inosine; ADP-ribose; Deoxyguanosine; dAMP; dGDP; dGMP; Urate; Xanthine; Guanosine; Allantoate; Deoxyadenosine; 3',5'-Cyclic AMP; (S)-Ureidoglycolate; alpha-D-Ribose 1-phosphate; Xanthosine 5'-phosphate; XTP; Oxalureate; 3',5'-Cyclic GMP; Guanosine 3',5'-bis(diphosphate); P1,P4-Bis(5'-adenosyl)tetraphosphate; P1,P4-Bis(5'-guanosyl) tetraphosphate; dIDP; dITP; 3'-AMP; Oxamate; Xanthosine; (S)-Ureidoglycine; (R)(-)-Allantoin; (S)-Allantoin; 2',3'-Cyclic AMP; N-Formiminoglycine; 5-Phosphoribosylamine; Aminoimidazole ribotide; Adenosine tetraphosphate; Inosine 5'-tetraphosphate; N6-(1,2-Dicarboxyethyl)-AMP; 5'-Phosphoribosylglycinamide; 5-Amino-4-imidazolecarboxyamide; 5'-Phosphoribosyl-N-formylglycinamide; P1,P4-Bis(5'-xanthosyl) tetraphosphate; Guanosine 3'-diphosphate 5'-triphosphate; 2-(Formamido)-N1-(5'-phosphoribosyl)acetamidine; 1-(5'-Phosphoribosyl)-5-amino-4-imidazolecarboxamide; 1-(5'-Phosphoribosyl)-5-formamido-4-imidazolecarboxamide; 1-(5-Phospho-D-ribosyl)-5-amino-4-imidazolecarboxylate; 1-(5'-Phosphoribosyl)-5-amino-4-(N-succinocarboxamide)-imidazole; 5-Aminoimidazole; Deoxyinosine; Urate-3-ribonucleoside; 5-Ureido-4-imidazole carboxylate; 5-Amino-4-imidazole carboxylate; Acetyl adenylate; Guanosine 3'-phosphate; 2',3'-Cyclic GMP; Imidazolone; 2'-Deoxyinosine 5'-phosphate; P1,P3-Bis(5'-adenosyl) triphosphate; 5'-Benzoylphosphoadenosine; 5'-Butyrylphosphoinosine; 5-Hydroxyisourate; 5-Hydroxy-2-oxo-4-ureido-2,5-dihydro-1H-imidazole-5-carboxylate; 5-Carboxyamino-1-(5-phospho-D-ribosyl)imidazole; N6-Succino-2-amino-2'-deoxyadenylate; dZMP; dZDP; dZTP; 8-Hydroxyadenine; 2,8-Dihydroxyadenine

The pathway described above: Purine metabolism - Pseudomonas nitroreducens
KEGG pathway pnt00230
Class: Metabolism > Nucleotide metabolism

[Modules complete in this genome]
* De novo purine biosynthesis, PRPP + glutamine => IMP (M00048)
* Adenine ribonucleotide biosynthesis, IMP => ADP,ATP (M00049)
* Guanine ribonucleotide biosynthesis, IMP => GDP,GTP (M00050)
* Deoxyribonucleotide biosynthesis, ADP/GDP/CDP/UDP => dATP/dGTP/dCTP/dUTP (M00053)
* PRPP biosynthesis, ribose-5P => PRPP (M00005)
* Guanine ribonucleotide degradation, GMP => Urate (M00959)
* Adenine ribonucleotide degradation, AMP => Urate (M00958)

[Related pathways]
* Pentose phosphate pathway; Arginine biosynthesis; Alanine, aspartate and glutamate metabolism; Glycine, serine and threonine metabolism; Histidine metabolism; Glyoxylate and dicarboxylate metabolism; Thiamine metabolism; Riboflavin metabolism; Folate biosynthesis
